NF-kappa B signaling pathway - Phodopus roborovskii (desert hamster)
KEGG pathway prob04064
Organism: Phodopus roborovskii (desert hamster) (Eukaryotes > Animals > Mammals > Rodents)
The steps and any description are KEGG's general ones. This genome's genes are matched to them by orthology.
Class: Environmental Information Processing > Signal transduction

[Interactions and regulation (reference wiring, genes placed by orthology)]
  127236756 [ZAP70] activates Lat by phosphorylation.
  Lat activates Plcg1.
  Prkcq activates Card10/Card11/Card14 by phosphorylation.
  Il1b activates Il1r1.
  Il1r1 activates the complex of Irak1/Irak4 + Myd88 + Traf6.
  The complex of Irak1/Irak4 + Myd88 + Traf6 activates the complex of Tab1/Tab2/Tab3 + Map3k7.
  Syk activates Btk by phosphorylation.
  The complex of Btk + Blnk activates Plcg2.
  Prkcb activates Card10/Card11/Card14 by phosphorylation.
  Tnf activates Tnfrsf1a.
  Tnfrsf1a activates the complex of Traf2/Traf5 + Ripk1 + Tradd.
  The complex of Traf2/Traf5 + Ripk1 + Tradd activates the complex of Tab1/Tab2/Tab3 + Map3k7.
  Eda activates Edar.
  Edar binds Edaradd.
  Edaradd binds Traf6.
  Traf6 activates the complex of Tab1/Tab2/Tab3 + Map3k7.
  Eda activates Eda2r.
  Eda2r binds the complex of Traf3 + Traf6.
  The complex of Traf3 + Traf6 activates the complex of Tab1/Tab2/Tab3 + Map3k7.
  127232873 [BIRC2_3] ubiquitinates Ripk1.
  Cyld inhibits Traf6.
  Map3k7 activates Ikbkb by phosphorylation.
  Ikbkb phosphorylates Nfkbia.
  Nfkbia dissociates from the complex of Nfkb1 + Rela.
  The complex of Nfkb1 + Rela induces expression of 127232873 [BIRC2_3], Xiap, Bcl2l1, Bcl2, Gadd45b/Gadd45g/Gadd45a, Traf1/Traf2, Bcl2a1, Nfkb2, 127232097 [IL8], Il1b, Tnf, Tnfaip3, Nfkbia, Ptgs2, 127221303 [CCL4], 127232100 [CXCL1_2_3]/127232102 [CXCL1_2_3]/127232104 [CXCL1_2_3] and Vcam1.
  Nfkb1 induces expression of Cflar.
  Cd14 activates Tlr4.
  Tlr4 activates the complex of Tirap + Myd88 and Ticam1.
  Ticam1 activates the complex of Ripk1 + Traf6.
  The complex of Ripk1 + Traf6 activates the complex of Tab1/Tab2/Tab3 + Map3k7.
  The complex of Tirap + Myd88 activates the complex of Irak1/Irak4 + Traf6.
  The complex of Irak1/Irak4 + Traf6 activates the complex of Tab1/Tab2/Tab3 + Map3k7.
  Trim25/127221113 [TRIM25] ubiquitinates Rigi.
  Rigi activates Traf2/Traf6.
  Traf2/Traf6 activates the complex of Tab1/Tab2/Tab3 + Map3k7.
  Ppp1r13l inhibits Rela.
  Cd40lg activates Cd40.
  Cd40 binds Traf6 and the complex of Traf2 + Traf3.
  The complex of Traf2 + Traf3 activates Map3k14.
  Map3k14 activates Chuk by phosphorylation.
  Chuk activates Nfkb2 by phosphorylation.
  127232873 [BIRC2_3] ubiquitinates Traf3.
  Csnk2a1/Csnk2a2/Csnk2b phosphorylates Nfkbia.
  Nfkbia dissociates from the complex of Nfkb1 + Rela.
  The complex of Nfkb1 + Rela induces expression of Bcl2l1 and Bcl2a1.
  Nfkbia dissociates from the complex of Nfkb1 + Rela.
  The complex of Nfkb1 + Rela induces expression of Plau and Bcl2l1.
  Tnfsf11 activates Tnfrsf11a.
  Tnfrsf11a binds the complex of Traf6 + Traf2.
  The complex of Traf6 + Traf2 activates Map3k14 and the complex of Tab1/Tab2/Tab3 + Map3k7.
  The complex of Lta + Ltb activates Ltbr.
  Ltbr binds the complex of Traf2 + Traf5 and the complex of Traf2 + Traf3.
  The complex of Traf2 + Traf5 activates Map3k14.
  Map3k14 activates the complex of Tab1/Tab2/Tab3 + Map3k7.
  The complex of Traf2 + Traf3 activates Map3k14.
  Tnfsf14 activates Ltbr.
  Tnfsf13b activates Tnfrsf13c.
  Tnfrsf13c binds the complex of Traf2 + Traf3.
  The complex of Traf2 + Traf3 activates Map3k14 and Btk.
  Btk activates the complex of Ikbkg + Chuk + Ikbkb.
  Eda2r binds the complex of Traf3 + Traf6.
  The complex of Traf3 + Traf6 activates Map3k14.
  The complex of Relb + Nfkb2 induces expression of Ccl19, Ccl21, Cxcl12, Tnfsf13b and Icam1.

[Genes]
  Plcg1 (127224331): 1-phosphatidylinositol 4,5-bisphosphate phosphodiesterase gamma-1 [K01116; EC 3.1.4.11]
  Plau (127214114): urokinase-type plasminogen activator [K01348; EC 3.4.21.73]
  Bcl2 (127236284): apoptosis regulator Bcl-2 [K02161]
  Bcl2a1 (127238810): hematopoietic Bcl-2-related protein A1 [K02162]
  Nfkb1 (127222971): nuclear factor NF-kappa-B p105 subunit isoform X1 [K02580]
  Ripk1 (127229356): receptor-interacting serine/threonine-protein kinase 1 [K02861; EC 2.7.11.1]
  Csnk2a1 (127228685): casein kinase II subunit alpha [K03097; EC 2.7.11.1]
  Csnk2a2 (127234877): casein kinase II subunit alpha' isoform X1 [K03097; EC 2.7.11.1]
  Csnk2b (127224338): casein kinase II subunit beta [K03115]
  Tnf (127224347): tumor necrosis factor [K03156]
  Ltb (127224346): lymphotoxin beta (TNF superfamily, member 3) [K03157]
  Tnfrsf1a (127213032): tumor necrosis factor receptor superfamily member 1A [K03158]
  Ltbr (127213031): tumor necrosis factor receptor superfamily member 3 [K03159]
  Cd40 (127223637): tumor necrosis factor receptor superfamily member 5 [K03160]
  Cd40lg (127217837): tumor necrosis factor ligand superfamily member 5 [K03161]
  Tradd (127234649): tumor necrosis factor receptor type 1-associated DEATH domain protein [K03171]
  Traf1 (127222814): TNF receptor-associated factor 1 [K03172]
  Traf2 (127222603): TNF receptor-associated factor 2 isoform X1 [K03173; EC 2.3.2.27]
  Traf3 (127231159): TNF receptor-associated factor 3 [K03174]
  Traf6 (127222196): TNF receptor-associated factor 6 [K03175; EC 2.3.2.27]
  Il1r1 (127236676): interleukin-1 receptor type 1 [K04386]
  Cd14 (127235120): monocyte differentiation antigen CD14 [K04391]
  Gadd45b (127216577): growth arrest and DNA damage-inducible protein GADD45 beta [K04402]
  Gadd45g (127229237): growth arrest and DNA damage-inducible protein GADD45 gamma [K04402]
  Gadd45a (127235581): growth arrest and DNA damage-inducible protein GADD45 alpha [K04402]
  Tab1 (127225789): TGF-beta-activated kinase 1 and MAP3K7-binding protein 1 [K04403]
  Tab2 (127237647): TGF-beta-activated kinase 1 and MAP3K7-binding protein 2 [K04404]
  Map3k7 (127224461): mitogen-activated protein kinase kinase kinase 7 isoform X1 [K04427; EC 2.7.11.25]
  Map3k14 (127216792): mitogen-activated protein kinase kinase kinase 14 [K04466; EC 2.7.11.25]
  Chuk (127233576): inhibitor of nuclear factor kappa-B kinase subunit alpha isoform X1 [K04467; EC 2.7.11.10]
  Nfkb2 (127233275): nuclear factor NF-kappa-B p100 subunit [K04469]
  Il1b (127221462): interleukin-1 beta [K04519]
  Bcl2l1 (127228545): Bcl-2-like 1 (apoptosis regulator Bcl-X) [K04570]
  Cflar (127226336): CASP8 and FADD-like apoptosis regulator [K04724]
  Xiap (127218100): E3 ubiquitin-protein ligase XIAP [K04725; EC 2.3.2.27]
  Atm (127231744): serine-protein kinase ATM [K04728; EC 2.7.11.1]
  Myd88 (127235106): myeloid differentiation primary response protein MyD88 [K04729]
  Irak1 (127217354): interleukin-1 receptor-associated kinase 1 isoform X1 [K04730; EC 2.7.11.1]
  Irak4 (127225991): interleukin-1 receptor-associated kinase 4 [K04733; EC 2.7.11.1]
  Nfkbia (127230598): NF-kappa-B inhibitor alpha [K04734]
  Rela (127228707): transcription factor p65 isoform X1 [K04735]
  Tnfrsf11a (127236303): tumor necrosis factor receptor superfamily member 11A [K05147]
  Tnfrsf13c (127225564): tumor necrosis factor receptor superfamily member 13C [K05151]
  Edar (127223984): tumor necrosis factor receptor superfamily member EDAR [K05162]
  Eda2r (127218151): tumor necrosis factor receptor superfamily member 27 [K05163]
  127224533: lipopolysaccharide-binding protein [K05399]
  Ly96 (127231077): lymphocyte antigen 96 isoform X1 [K05400]
  Tirap (127231493): toll/interleukin-1 receptor domain-containing adapter protein [K05403]
  Lta (127223874): lymphotoxin alpha (TNF superfamily, member 1) [K05468]
  Tnfsf11 (127230483): tumor necrosis factor ligand superfamily member 11 [K05473]
  Tnfsf13b (127220243): tumor necrosis factor ligand superfamily member 13B [K05476]
  Tnfsf14 (127216802): tumor necrosis factor ligand superfamily member 14 [K05477]
  Eda (127217503): ectodysplasin-A [K05480]
  127232100: C-X-C motif chemokine 3 [K05505]
  127232102: growth-regulated alpha protein [K05505]
  127232104: C-X-C motif chemokine 2 [K05505]
  Ccl19 (127224518): C-C motif chemokine 19 [K05512]
  Ticam1 (127216762): TIR domain-containing adapter molecule 1 isoform X1 [K05842]
  Lyn (127231840): tyrosine-protein kinase Lyn isoform X1 [K05854; EC 2.7.10.2]
  Syk (127229235): tyrosine-protein kinase SYK [K05855; EC 2.7.10.2]
  Lck (127225402): tyrosine-protein kinase Lck [K05856; EC 2.7.10.2]
  Plcg2 (127234658): 1-phosphatidylinositol 4,5-bisphosphate phosphodiesterase gamma-2 [K05859; EC 3.1.4.11]
  Icam1 (127231412): intercellular adhesion molecule 1 [K06490]
  Vcam1 (127223109): vascular cell adhesion molecule 1 [K06527]
  Ikbkb (127220313): inhibitor of nuclear factor kappa-B kinase subunit beta isoform X1 [K07209; EC 2.7.11.10]
  Ikbkg (127217362): NF-kappa-B essential modulator isoform X1 [K07210]
  127236756: tyrosine-protein kinase ZAP-70 [K07360; EC 2.7.10.2]
  Lat (127228326): linker for activation of T-cells family member 1 isoform X1 [K07362]
  Card11 (127237148): caspase recruitment domain-containing protein 11 [K07367]
  Bcl10 (127229820): B-cell CLL/lymphoma 10 [K07368]
  Malt1 (127234053): mucosa-associated lymphoid tissue lymphoma translocation protein 1 [K07369; EC 3.4.22.-]
  Btk (127218588): tyrosine-protein kinase BTK [K07370; EC 2.7.10.2]
  Blnk (127233357): B-cell linker protein [K07371]
  Cyld (127229986): ubiquitin carboxyl-terminal hydrolase CYLD isoform X1 [K08601; EC 3.4.19.12]
  Relb (127238844): transcription factor RelB isoform X1 [K09253]
  Traf5 (127223954): TNF receptor-associated factor 5 [K09849]
  127232097: C-X-C motif chemokine 15 [K10030]
  Cxcl12 (127236246): C-X-C motif chemokine 12 [K10031]
  Pidd1 (127228541): leucine-rich repeats and death domain-containing protein [K10130]
  Tlr4 (127224882): toll-like receptor 4 [K10160]
  Ube2i (127219518): ubiquitin-conjugating enzyme E2 I [K10577]
  127221113: E3 ubiquitin/ISG15 ligase TRIM25 [K10652; EC 2.3.2.27]
  Trim25 (127228214): E3 ubiquitin/ISG15 ligase TRIM25 [K10652; EC 2.3.2.27]
  Tnfaip3 (127215037): tumor necrosis factor alpha-induced protein 3 [K11859; EC 3.4.19.12]
  Ptgs2 (127223393): prostaglandin G/H synthase 2 [K11987; EC 1.14.99.1]
  Rigi (127224502): antiviral innate immune response receptor RIG-I isoform X1 [K12646; EC 5.6.2.6]
  Tab3 (127218171): TGF-beta-activated kinase 1 and MAP3K7-binding protein 3 isoform X1 [K12793]
  127221303: C-C motif chemokine 4 [K12964]
  127232873: baculoviral IAP repeat-containing protein 2 isoform X1 [K16060]
  Ccl21 (127224519): C-C motif chemokine 21 [K16062]
  Pias4 (127216553): E3 SUMO-protein ligase PIAS4 isoform X1 [K16065; EC 2.3.2.27]
  Erc1 (127236249): ELKS/RAB6-interacting/CAST family member 1 [K16072]
  Prkcq (127229821): protein kinase C theta type isoform X1 [K18052; EC 2.7.11.13]
  Prkcb (127228289): protein kinase C beta type [K19662; EC 2.7.11.13]
  Card10 (127225758): caspase recruitment domain-containing protein 10 [K20912]
  Card14 (127220014): caspase recruitment domain-containing protein 14 [K20913]
  Edaradd (127229772): ectodysplasin-A receptor-associated adapter protein [K23324]
  Parp1 (127223687): poly [ADP-ribose] polymerase 1 [K24070; EC 2.4.2.30]
  Ppp1r13l (127239040): RelA-associated inhibitor [K27356]
